Pathway: Viral life cycle - HIV-1 - Salinispira pacifica
KEGG pathway slr03250
Organism: Salinispira pacifica (Prokaryotes > Bacteria > Spirochaetota > Salinispira)
The steps and any description are KEGG's general ones. This genome's genes are matched to them by orthology.
Class: Genetic Information Processing > Information processing in viruses

## Genes
  L21SP2_0128: Peptidyl-prolyl cis-trans isomerase [K03767; EC 5.2.1.8]
